A pathway in Rattus norvegicus.

How the pathway is wired (the order is not curated; it follows the arrows of the diagram):
1. Stimulus leads to (Map3k14, Map3k1, Traf6)
2. Stimulus leads to Rras
3. (Map3k14, Map3k1, Traf6) leads to IKK Complex (Ikbkg:Ikbkb:Chuk complex) (inhibited by Yersinia YopJ)
4. Rras leads to Raf1
5. Raf1 leads to Map2k6 (inhibited by Yersinia YopJ)
6. Mapk1 leads to Mapk1 {P} (catalysed by Map2k6)
7. IkB:Nfkb1 complex is converted to IkB {P} + Nfkb1 (catalysed by IKK Complex (Ikbkg:Ikbkb:Chuk complex))

Members (11): Map3k14, Map3k1, Mapk1, Ikbkg, Ikbkb, Traf6, Chuk, Raf1, Nfkb1, Rras, Map2k6

This is the pathway: MAPK and NFkB signaling inhibited by Yersinia YopJ
Organism: Rattus norvegicus. WikiPathways WP3849.
This pathway was inferred from Homo sapiens pathway WP3849.gpml (WP3849_r137216) with a 86.0% conversion rate.
Classified as: bubonic plague; mitogen activated protein kinase signaling pathway

This pathway is based on the figure 24.1 of "In Vitro Signaling by MAPK and NFκB Pathways Inhibited by Yersinia YopJ" (see bibliography). In the MAPK and NFkB pathways, YopJ is the main inhibitor of Raf and TRAF6, NIK, or MEKK1. YopJ, in the NFkB pathway, may inhibit TRAF6, NIK, or MEKK.  The pathway is activated by the stimulus of the  genes TRAF6, NIK, or MEKK1, or the stimulus on the interactions between Ras to Raf. In the NFkB pathway along with the MAPK pathway, with the use of activators such as kinases, G-proteins, and E3 ligases, are catalysts to initiate of signaling cascades with a concentrated lysate.

Proteins on this pathway have targeted assays available via the CPTAC Assay Portal

Notes on components:
- Mapk1 {P}: MAPK not specified
- IkB: IkB Not Specified
- Nfkb1: NFKB Not Specified
- Map2k6: MKK Not Specified
- IkB {P}: IkB Not Specified
- Mapk1: MAPK not specified
References:
- Mukherjee S et al. (2008) In vitro signaling by MAPK and NFkappaB pathways inhibited by Yersinia YopJ. Methods Enzymol. PMID 18413260